Nucleotide salvage pathway in Stenotrophomonas rhizophila PCA13
Subsystem of AGORA2 Stenotrophomonas rhizophila PCA13, a genome-scale metabolic model of Stenotrophomonas rhizophila PCA13, version 2.01. It holds 4 reactions and 3 genes.

reaction | equation | compartment | EC | gene rule | PMID
ADPT: Adenine Phosphoribosyltransferase | Adenine + 5-Phospho-alpha-D-ribose 1-diphosphate => AMP + Diphosphate | cytosol | 2.4.2.7, 2.4.2.8 | g.245260.CDS.2438 | -
GUAPRT: Guanine Phosphoribosyltransferase | Guanine + 5-Phospho-alpha-D-ribose 1-diphosphate => GMP + Diphosphate | cytosol | 2.4.2.22, 2.4.2.7, 2.4.2.8 | g.245260.CDS.1858 | -
HXPRT: Hypoxanthine Phosphoribosyltransferase (Hypoxanthine) | Hypoxanthine + 5-Phospho-alpha-D-ribose 1-diphosphate => IMP + Diphosphate | cytosol | 2.4.2.8 | g.245260.CDS.1858 | -
UPPRT: uracil phosphoribosyltransferase | 5-Phospho-alpha-D-ribose 1-diphosphate + uracil => Diphosphate + UMP | cytosol | 2.4.2.9 | g.245260.CDS.2407 and unknown gene | -